Organism: Desulfosporosinus metallidurans. Proteins placed by automatic annotation (unreviewed entries).

Sub-pathway: iminoaspartate from L-aspartate (oxidase route)
Step 1 of 1: L-aspartate oxidase (EC 1.4.3.16). Genes: DSOL_2575 (A0A1Q8QW79)
  L-aspartate + O2 = iminosuccinate + H2O2 [RHEA:25876]

Sub-pathway: nicotinate D-ribonucleotide from nicotinate
Step 1 of 1: nicotinate phosphoribosyltransferase (EC 6.3.4.21). Genes: DSOL_1674 (A0A1Q8QYE6)
  5-phospho-alpha-D-ribose 1-diphosphate + nicotinate + ATP + H2O = nicotinate beta-D-ribonucleotide + ADP + phosphate + diphosphate [RHEA:36163]

Sub-pathway: quinolinate from iminoaspartate
Step 1 of 1: quinolinate synthase (EC 2.5.1.72). Genes: nadA (DSOL_2573, A0A1Q8QW57)
  iminosuccinate + dihydroxyacetone phosphate = quinolinate + phosphate + 2 H2O + H(+) [RHEA:25888]

Sub-pathway: nicotinate D-ribonucleotide from quinolinate
Step 1 of 1: nicotinate-nucleotide diphosphorylase (carboxylating) (EC 2.4.2.19). Genes: DSOL_2574 (A0A1Q8QW46)
  nicotinate beta-D-ribonucleotide + CO2 + diphosphate = quinolinate + 5-phospho-alpha-D-ribose 1-diphosphate + 2 H(+) [RHEA:12733]

Sub-pathway: deamido-NAD(+) from nicotinate D-ribonucleotide
Step 1 of 1: nicotinate-nucleotide adenylyltransferase (EC 2.7.7.18). Genes: nadD (DSOL_3079, A0A1Q8QT34)
  nicotinate beta-D-ribonucleotide + ATP + H(+) = deamido-NAD(+) + diphosphate [RHEA:22860]

Sub-pathway: NAD(+) from deamido-NAD(+) (ammonia route)
Step 1 of 1: NAD(+) synthase (EC 6.3.1.5). Genes: nadE (DSOL_1673, A0A1Q8QYD3)
  deamido-NAD(+) + NH4(+) + ATP = AMP + diphosphate + NAD(+) + H(+) [RHEA:21188]

Pathway: NAD(+) biosynthesis (cofactor biosynthesis) in Desulfosporosinus metallidurans.
